Non-homologous end-joining - Peribacillus butanolivorans
KEGG pathway pbut03450
Organism: Peribacillus butanolivorans (Prokaryotes > Bacteria > Bacilli > Peribacillus)
Genes are placed on KEGG's reference pathway by orthology. The organism may not use every step.
Class: Genetic Information Processing > Replication and repair

Nonhomologous end joining (NHEJ) eliminates DNA double-strand breaks (DSBs) by direct ligation. NHEJ involves binding of the KU heterodimer to double-stranded DNA ends, recruitment of DNA-PKcs (MRX complex in yeast), processing of ends, and recruitment of the DNA ligase IV (LIG4)-XRCC4 complex, which brings about ligation. A recent study shows that bacteria accomplish NHEJ using just two proteins (Ku and DNA ligase), whereas eukaryotes require many factors. NHEJ repairs DSBs at all stages of the cell cycle, bringing about the ligation of two DNA DSBs without the need for sequence homology, and so is error-prone.

Genes:
- DTO10_01210: Ku protein [K10979]
- DTO10_01215: DNA ligase
